Organism: Hordeum vulgare

Inferred computationally, by protein orthology, from the curated rice pathway; names of forms and residue numbers follow that pathway's proteins.

Steps in order:

(1) L-serine->ethanolamine+CO2
Equation: L-Ser -> ETA + CO2
Location: cytosol
Enzyme or catalyst: Serine decarboxylase, carboxy-lyase activity (EC 4.1.1)
Where:
  L-Ser = L-serine zwitterion
  ETA = ethanolaminium(1+)
  Serine decarboxylase = any of HORVU.MOREX.r3.3HG0325680, LOC123426701
Leads to: step 2

(2) ethanolamine+ATP->phosphoryl-ethanolamine+ADP
Equation: ETA + ATP -> PETA + ADP
Location: cytosol
Enzyme or catalyst: Ethanolamine kinase, ethanolamine kinase activity (EC 2.7.1.82)
Where:
  PETA = O-phosphoethanolamine
  Ethanolamine kinase = any of LOC123448456, LOC123444280, LOC123441475, LOC123397538
Leads to: step 3

(3) phosphoryl-ethanolamine+SAM->N-methylethanolamine phosphate+SAH
Equation: PETA + AdoMet -> N-methylethanolamine phosphate + AdoHcy
Location: cytosol
Where:
  AdoMet = S-adenosyl-L-methionine zwitterion
  AdoHcy = S-adenosyl-L-homocysteine zwitterion
Leads to: step 4

(4) N-methylethanolamine phosphate+SAM->N-dimethylethanolamine phosphate+SAH
Equation: N-methylethanolamine phosphate + AdoMet -> N,N-dimethylethanolamine phosphate + AdoHcy
Location: cytosol
Enzyme or catalyst: Phosphoethanolamine N-methyltransferase, phosphoethanolamine N-methyltransferase activity (EC 2.1.1.103)
Where:
  Phosphoethanolamine N-methyltransferase = any of LOC123447787, LOC123444185
Leads to: step 5

(5) N-dimethylethanolamine phosphate+SAM->phosphoryl-choline+SAH
Equation: N,N-dimethylethanolamine phosphate + AdoMet -> ChoP + AdoHcy
Location: cytosol
Where:
  ChoP = phosphocholine

Members (8): HORVU.MOREX.r3.3HG0325680, LOC123397538, LOC123426701, LOC123441475, LOC123444185, LOC123444280, LOC123447787, LOC123448456

These steps make up the pathway: Choline biosynthesis I
Plant Reactome R-HVU-1119556; GO: choline biosynthetic process (GO:0042425)

Parent pathway: Fatty acid and lipid metabolism